Organism: Capsicum annuum
Source: MapMan bin assignment (PLAZA 5.0)

Genes assigned to this bin (1):
- CAN.G1425.23

MapMan bin: RNA processing > RNA surveillance > exosome complex > associated co-factor activities > SUPERKILLER (SKI) regulation complex > associated EXO9 interaction GTPase (SKI7)
Identifier: 16.4.1.2.6.4
Parent bin: RNA processing > RNA surveillance > exosome complex > associated co-factor activities > SUPERKILLER (SKI) regulation complex
